Pathway: Aminoacyl-tRNA biosynthesis - Cinclus cinclus (white-throated dipper)
KEGG pathway ccic00970
Organism: Cinclus cinclus (white-throated dipper) (Eukaryotes > Animals > Birds > Passeriformes)
Genes are placed on KEGG's reference pathway by orthology. The organism may not use every step.
Only part of this genome's gene assignments is listed here.
Class: Genetic Information Processing > Translation

Reactions
* L-Tyrosine => L-Tyrosyl-tRNA(Tyr). ATP + L-Tyrosine + tRNA(Tyr) <=> AMP + Diphosphate + L-Tyrosyl-tRNA(Tyr) (R02918, EC 6.1.1.1). Catalysed by tyrosyl-tRNA synthetase: YARS2 (134043850), YARS1 (134053749).
* L-Alanine => L-Alanyl-tRNA. ATP + L-Alanine + tRNA(Ala) <=> AMP + Diphosphate + L-Alanyl-tRNA (R03038, EC 6.1.1.7). Catalysed by alanyl-tRNA synthetase: AARS2 (134042653), AARS1 (134048127).
* L-Arginine => L-Arginyl-tRNA(Arg). ATP + L-Arginine + tRNA(Arg) <=> AMP + Diphosphate + L-Arginyl-tRNA(Arg) (R03646, EC 6.1.1.19). Catalysed by arginyl-tRNA synthetase: RARS2 (134041720), RARS1 (134049562).
* L-Asparagine => L-Asparaginyl-tRNA(Asn). ATP + L-Asparagine + tRNA(Asn) <=> AMP + Diphosphate + L-Asparaginyl-tRNA(Asn) (R03648, EC 6.1.1.22). Catalysed by asparaginyl-tRNA synthetase: NARS1 (134056558), NARS2 (134057070).
* L-Asparaginyl-tRNA(Asn) => L-Aspartyl-tRNA(Asn). L-Asparaginyl-tRNA(Asn) + L-Glutamate + Orthophosphate + ADP <=> L-Aspartyl-tRNA(Asn) + L-Glutamine + ATP + H2O (R04212, EC 6.3.5.6). Catalysed by aspartyl-tRNA(Asn)/glutamyl-tRNA(Gln) amidotransferase subunit A: QRSL1 (134041749); aspartyl-tRNA(Asn)/glutamyl-tRNA(Gln) amidotransferase subunit B: GATB (134044007); aspartyl-tRNA(Asn)/glutamyl-tRNA(Gln) amidotransferase subunit C: GATC (134050963).
* L-Cysteine => L-Cysteinyl-tRNA(Cys). ATP + L-Cysteine + tRNA(Cys) <=> AMP + Diphosphate + L-Cysteinyl-tRNA(Cys) (R03650, EC 6.1.1.16). Catalysed by cysteinyl-tRNA synthetase: CARS2 (134041348), CARS1 (134045150).
* L-Glutamine => Glutaminyl-tRNA. ATP + L-Glutamine + tRNA(Gln) <=> AMP + Diphosphate + Glutaminyl-tRNA (R03652, EC 6.1.1.18). Catalysed by glutaminyl-tRNA synthetase: QARS1 (134048614).
* Glutaminyl-tRNA => L-Glutamyl-tRNA(Gln). Glutaminyl-tRNA + L-Glutamate + Orthophosphate + ADP <=> L-Glutamyl-tRNA(Gln) + L-Glutamine + ATP + H2O (R03905, EC 6.3.5.7). Catalysed by aspartyl-tRNA(Asn)/glutamyl-tRNA(Gln) amidotransferase subunit A: QRSL1; aspartyl-tRNA(Asn)/glutamyl-tRNA(Gln) amidotransferase subunit B: GATB; aspartyl-tRNA(Asn)/glutamyl-tRNA(Gln) amidotransferase subunit C: GATC.
* Glycine => Glycyl-tRNA(Gly). ATP + Glycine + tRNA(Gly) <=> AMP + Diphosphate + Glycyl-tRNA(Gly) (R03654, EC 6.1.1.14). Catalysed by glycyl-tRNA synthetase: GARS1 (134044296).
* L-Histidine => L-Histidyl-tRNA(His). ATP + L-Histidine + tRNA(His) <=> AMP + Diphosphate + L-Histidyl-tRNA(His) (R03655, EC 6.1.1.21). Catalysed by histidyl-tRNA synthetase: 134049437, 134049438.
* L-Isoleucine => L-Isoleucyl-tRNA(Ile). ATP + L-Isoleucine + tRNA(Ile) <=> AMP + Diphosphate + L-Isoleucyl-tRNA(Ile) (R03656, EC 6.1.1.5). Catalysed by isoleucyl-tRNA synthetase: IARS2 (134042697), IARS1 (134048577).
* L-Leucine => L-Leucyl-tRNA. ATP + L-Leucine + tRNA(Leu) <=> AMP + Diphosphate + L-Leucyl-tRNA (R03657, EC 6.1.1.4). Catalysed by leucyl-tRNA synthetase: LARS1 (134049550), LARS2 (134054126).
* L-Lysine => L-Lysyl-tRNA. ATP + L-Lysine + tRNA(Lys) <=> AMP + Diphosphate + L-Lysyl-tRNA (R03658, EC 6.1.1.6). Catalysed by lysyl-tRNA synthetase, class II: KARS1 (134048119).
* L-Methionine => L-Methionyl-tRNA. ATP + L-Methionine + tRNA(Met) <=> AMP + Diphosphate + L-Methionyl-tRNA (R03659, EC 6.1.1.10). Catalysed by methionyl-tRNA synthetase: MARS2 (134049994), MARS1 (134054882).
* L-Methionyl-tRNA + 10-Formyltetrahydrofolate <=> Tetrahydrofolate + N-Formylmethionyl-tRNA (R03940, EC 2.1.2.9). Catalysed by methionyl-tRNA formyltransferase: MTFMT (134049258).
* L-Phenylalanine => L-Phenylalanyl-tRNA(Phe). ATP + L-Phenylalanine + tRNA(Phe) <=> AMP + Diphosphate + L-Phenylalanyl-tRNA(Phe) (R03660, EC 6.1.1.20). Catalysed by phenylalanyl-tRNA synthetase alpha chain: FARS2 (134047788), FARSA (134055473); phenylalanyl-tRNA synthetase beta chain: FARSB (134047778).
* L-Proline => L-Prolyl-tRNA(Pro). ATP + L-Proline + tRNA(Pro) <=> AMP + Diphosphate + L-Prolyl-tRNA(Pro) (R03661, EC 6.1.1.15). Catalysed by prolyl-tRNA synthetase: PARS2 (134046911); bifunctional glutamyl/prolyl-tRNA synthetase: EPRS1 (134042696).
* L-Serine => L-Seryl-tRNA(Ser). ATP + L-Serine + tRNA(Ser) <=> AMP + Diphosphate + L-Seryl-tRNA(Ser) (R03662, EC 6.1.1.11). Catalysed by seryl-tRNA synthetase: SARS1 (134054005), SARS2 (134057490).
* L-Threonine => L-Threonyl-tRNA(Thr). ATP + L-Threonine + tRNA(Thr) <=> AMP + Diphosphate + L-Threonyl-tRNA(Thr) (R03663, EC 6.1.1.3). Catalysed by threonyl-tRNA synthetase: 134049080, TARS2 (134055053), TARS1 (134057045).
* L-Tryptophan => L-Tryptophanyl-tRNA(Trp). ATP + L-Tryptophan + tRNA(Trp) <=> AMP + Diphosphate + L-Tryptophanyl-tRNA(Trp) (R03664, EC 6.1.1.2). Catalysed by tryptophanyl-tRNA synthetase: WARS1 (134045079), WARS2 (134056388).
* L-Valine => L-Valyl-tRNA(Val). ATP + L-Valine + tRNA(Val) <=> AMP + Diphosphate + L-Valyl-tRNA(Val) (R03665, EC 6.1.1.9). Catalysed by valyl-tRNA synthetase: VARS2 (134055803).
* L-Aspartate => L-Aspartyl-tRNA(Asp). tRNA(Asp) + L-Aspartate + ATP <=> L-Aspartyl-tRNA(Asp) + Diphosphate + AMP (R05577, EC 6.1.1.12). Catalysed by aspartyl-tRNA synthetase: DARS2 (134046829); aspartyl-tRNA synthetase: DARS1 (134047120).
* L-Glutamate => L-Glutamyl-tRNA(Glu). tRNA(Glu) + L-Glutamate + ATP <=> L-Glutamyl-tRNA(Glu) + Diphosphate + AMP (R05578, EC 6.1.1.17). Catalysed by glutamyl-tRNA synthetase: EARS2 (134050529); bifunctional glutamyl/prolyl-tRNA synthetase: EPRS1.
* L-Serine => L-Seryl-tRNA(Sec). ATP + L-Serine + tRNA(Sec) <=> AMP + Diphosphate + L-Seryl-tRNA(Sec) (R08218, EC 6.1.1.11). Catalysed by seryl-tRNA synthetase: SARS1, SARS2.
* L-Seryl-tRNA(Sec) => O-Phosphoseryl-tRNA(Sec). L-Seryl-tRNA(Sec) + ATP <=> O-Phosphoseryl-tRNA(Sec) + ADP (R08223, EC 2.7.1.164). Catalysed by O-phosphoseryl-tRNA(Sec) kinase: PSTK (134046216).
* O-Phosphoseryl-tRNA(Sec) => L-Selenocysteinyl-tRNA(Sec). O-Phosphoseryl-tRNA(Sec) + Selenophosphoric acid + H2O <=> L-Selenocysteinyl-tRNA(Sec) + 2 Orthophosphate (R08224, EC 2.9.1.2). Catalysed by O-phospho-L-seryl-tRNASec:L-selenocysteinyl-tRNA synthase: SEPSECS (134043921).
